Organism: Xylanimonas cellulosilytica DSM 15894. Proteins placed by automatic annotation (unreviewed entries).

Sub-pathway: 2-dehydro-3-deoxy-D-gluconate from pectin
Step 4 of 5: 5-dehydro-4-deoxy-D-glucuronate isomerase (EC 5.3.1.17). Genes: kduI (Xcel_2539, D1BWY6)
  5-dehydro-4-deoxy-D-glucuronate = 3-deoxy-D-glycero-2,5-hexodiulosonate [RHEA:23896]

Pathway: pectin degradation (glycan metabolism) in Xylanimonas cellulosilytica DSM 15894.
